Pathway: alpha-Linolenic acid metabolism - Evansella cellulosilytica
KEGG pathway bco00592
Organism: Evansella cellulosilytica (Prokaryotes > Bacteria > Bacilli > Evansella)
Genes are placed on KEGG's reference pathway by orthology. The organism may not use every step.
Class: Metabolism > Lipid metabolism

## Reactions
3-Oxo-OPC8-CoA => OPC6-CoA. OPC6-CoA + Acetyl-CoA <=> CoA + 3-Oxo-OPC8-CoA (R07891, EC 2.3.1.16). Catalysed by acetyl-CoA acyltransferase: Bcell_3449.
3-Oxo-OPC6-CoA => OPC4-CoA. OPC4-CoA + Acetyl-CoA <=> CoA + 3-Oxo-OPC6-CoA (R07895, EC 2.3.1.16). Catalysed by acetyl-CoA acyltransferase: Bcell_3449.
3-Oxo-OPC4-CoA => (+)-7-Isojasmonic acid CoA. (+)-7-Isojasmonic acid CoA + Acetyl-CoA <=> CoA + 3-Oxo-OPC4-CoA (R07899, EC 2.3.1.16). Catalysed by acetyl-CoA acyltransferase: Bcell_3449.
